Others in Enterobacter mori LMG 25706
Subsystem of AGORA2 Enterobacter mori LMG 25706, a genome-scale metabolic model of Enterobacter mori LMG 25706, version 2.01. It holds 4 reactions and 7 genes.

1. 2,3-dihydroxybenzoate adenylate synthase (DHBS), EC 2.7.7.58
   2,3-Dihydroxybenzoate + ATP + H+ -> (2,3-Dihydroxybenzoyl)adenylate + Diphosphate  (cytosol)
   Genes: ENTMO_RS0106780
   MetaNetX MNXR1543

2. Malonate decarboxylase (MALDC), EC 4.1.1.89
   Malonate + H+ -> Acetate + CO2  (cytosol)
   Genes: unknown genes and ENTMO_RS0122050 and ENTMO_RS0122065 and ENTMO_RS0122045 and unknown gene and ENTMO_RS0122055
   MetaNetX MNXR8903

3. NADPH protein-disulfide oxidoreductase (PRODTHLOX)
   NADP+ + Protein dithiol <-> H+ + NADPH + Protein disulfide  (cytosol)
   Genes: ENTMO_RS0104985
   MetaNetX MNXR7442

4. Peptide-methionine thioredoxin-disulfide S-oxidoreductase (TRDOXOX)
   H2O + Peptide-L-methionine + Oxidized thioredoxin <-> Peptide-L-methionine (R)-S-oxide + Reduced thioredoxin  (cytosol)
   Genes: ENTMO_RS0109965
   MetaNetX MNXR85179

Genes: ENTMO_RS0106780, ENTMO_RS0122050, ENTMO_RS0122065, ENTMO_RS0122045, ENTMO_RS0122055, ENTMO_RS0104985, ENTMO_RS0109965